Organism: Tripterygium wilfordii
Source: MapMan bin assignment (PLAZA 5.0)

TNL-mediated (28):
TWI36G0858, TWI53G0659, TWI12G0873, TWI23G0009, TWI77G0894, TWI53G1903, TWI53G1297, TWI36G1442, TWI53G1131, TWI12G0796, TWI53G2149, TWI53G0533, TWI53G1205, TWI53G1465, TWI53G0929, TWI12G0187, TWI56G0719, TWI53G0269, TWI36G0972, TWI53G1168, TWI53G1170, TWI53G1257, TWI36G0871, TWI38G0566, TWI56G1471,
TWI09G1247, TWI77G0687, TWI53G2100

RIN4-RPM1 immune signalling (9):
TWI63G0207, TWI63G1040, TWI32G0058, TWI12G0118, TWI36G0241, TWI75G1384, TWI15G0954, TWI18G0470, TWI63G1225

Regulatory protein (2):
TWI39G0180, TWI38G0302

EDS1-PAD4/SAG101 signalling heterodimers (4):
TWI36G0225, TWI39G0860, TWI75G1331, TWI75G1557

Co-regulatory protein (1):
TWI39G0269

Suppressor protein (1):
TWI38G1545

MapMan bin: External stimuli response > pathogen > effector-triggered immunity (ETI) network
Identifier: 26.9.2
Parent bin: External stimuli response > pathogen
Child terms with annotated genes: External stimuli response > pathogen > effector-triggered immunity (ETI) network > TNL-mediated effector-triggered immunity (28); External stimuli response > pathogen > effector-triggered immunity (ETI) network > RIN4-RPM1 immune signalling (9); External stimuli response > pathogen > effector-triggered immunity (ETI) network > regulatory protein (NDR1) (2); External stimuli response > pathogen > effector-triggered immunity (ETI) network > EDS1-PAD4/SAG101 signalling heterodimers (4); External stimuli response > pathogen > effector-triggered immunity (ETI) network > co-regulatory protein (RAR1) (1); External stimuli response > pathogen > effector-triggered immunity (ETI) network > immunity suppressor protein (SOBER/TIPSY) (1)
